One subsystem of AGORA2 Anaerotignum propionicum DSM 1682, a genome-scale metabolic model of Anaerotignum propionicum DSM 1682, version 2.01: 8 reactions and 8 genes.

reaction | equation | compartment | EC | gene rule | PMID
Hexosaminidase | N,N-diacetylchitobiose + Water ⇌ 2 N-acetyl-D-glucosamine | cytosol | 3.2.1.52 | CPRO_RS02155 | -
Glutamine-Fructose-6-Phosphate Transaminase | D-Fructose 6-phosphate + L-glutamine → D-Glucosamine 6-phosphate + L-glutamate | cytosol | 2.6.1.16 | CPRO_RS01830 | -
UDP-N-Acetylglucosamine Diphosphorylase | N-Acetyl-D-glucosamine 1-phosphate + proton + UTP → Diphosphate + UDP-N-acetyl-alpha-D-glucosamine(2-) | cytosol | 2.7.7.23 | CPRO_RS13030 and CPRO_RS13030 | -
UDP-N-acetylglucosamine 2-epimerase | UDP-N-acetyl-alpha-D-glucosamine(2-) ⇌ UDP-N-acetyl-D-mannosamine | cytosol | 5.1.3.14 | CPRO_RS15105 | -
beta-1,4-N-acetylmannosaminyltransferase | UDP-N-acetyl-D-mannosamine + Undecaprenyl diphospho N-acetyl-glucosamine ⇌ N-Acetyl-beta-D-mannosaminyl-1,4-N-acetyl-D- glucosaminyldiphosphoundecaprenol + proton + UDP | cytosol | 2.4.1.187 | CPRO_RS12755 | -
UDP-N-acetyl-D-glucosamine 2-epimerase (Hydrolysis) | Water + UDP-N-acetyl-alpha-D-glucosamine(2-) ⇌ N-acetyl-D-mannosamine + proton + UDP | cytosol | 3.2.1.183, 5.1.3.14, 5.1.3.7 | CPRO_RS15105 | -
UDP-N-Acetylglucosamine 4-Epimerase | UDP-N-acetyl-alpha-D-glucosamine(2-) ⇌ UDP-N-acetyl-D-galactosamine(2-) | cytosol | 5.1.3.7 | - | -
UDP-N-acetylglucosamine 1-carboxyvinyltransferase (EC 2.5.1.7) | Phosphoenolpyruvate + UDP-N-acetyl-alpha-D-glucosamine(2-) ⇌ hydrogenphosphate + UDP-N-acetyl-3-O-(1-carboxyvinyl)-D-glucosamine | cytosol | 2.5.1.7 | CPRO_RS13750 or CPRO_RS03950 or CPRO_RS13060 | -

Genes: CPRO_RS02155, CPRO_RS01830, CPRO_RS12755, CPRO_RS15105, CPRO_RS13750, CPRO_RS03950, CPRO_RS13060, CPRO_RS13030

Subsystem: Aminosugar metabolism